MapMan bin: Phytohormone action > signalling peptides
Species: Lupinus albus
Database: MapMan bin assignment (PLAZA 5.0)
Identifier: 11.10
Parent bin: Phytohormone action
Child terms with annotated genes: Phytohormone action > signalling peptides > NCRP (non-cysteine-rich-peptide) category (192); Phytohormone action > signalling peptides > CRP (cysteine-rich-peptide) category (125)

Phytohormone action > signalling peptides > NCRP (non-cysteine-rich-peptide) category (192):
Lalb_Chr01g0003531, Lalb_Chr01g0005951, Lalb_Chr01g0006711, Lalb_Chr01g0006721, Lalb_Chr01g0007961, Lalb_Chr01g0016671, Lalb_Chr01g0016681, Lalb_Chr01g0018721, Lalb_Chr01g0022391, Lalb_Chr02g0140951, Lalb_Chr02g0140971, Lalb_Chr02g0141611, Lalb_Chr02g0145301, Lalb_Chr02g0145981, Lalb_Chr02g0151761, Lalb_Chr02g0151861, Lalb_Chr02g0152101, Lalb_Chr02g0155181, Lalb_Chr03g0026501, Lalb_Chr03g0029651, Lalb_Chr03g0031051, Lalb_Chr03g0031061, Lalb_Chr03g0032901, Lalb_Chr03g0034461, Lalb_Chr03g0035181,
Lalb_Chr03g0039781, Lalb_Chr03g0041841, Lalb_Chr03g0041971, Lalb_Chr04g0247741, Lalb_Chr04g0249881, Lalb_Chr04g0251121, Lalb_Chr04g0254011, Lalb_Chr04g0255041, Lalb_Chr04g0255371, Lalb_Chr04g0255531, Lalb_Chr04g0255761, Lalb_Chr04g0255771, Lalb_Chr05g0212131, Lalb_Chr05g0213221, Lalb_Chr05g0213231, Lalb_Chr05g0213241, Lalb_Chr05g0213851, Lalb_Chr05g0213901, Lalb_Chr05g0215191, Lalb_Chr05g0217401, Lalb_Chr05g0217471, Lalb_Chr05g0218731, Lalb_Chr05g0219611, Lalb_Chr05g0220081, Lalb_Chr05g0220471,
Lalb_Chr05g0224961, Lalb_Chr05g0226161, Lalb_Chr05g0226171, Lalb_Chr05g0226631, Lalb_Chr05g0226641, Lalb_Chr05g0226651, Lalb_Chr06g0161521, Lalb_Chr06g0164351, Lalb_Chr06g0164991, Lalb_Chr06g0165441, Lalb_Chr06g0165451, Lalb_Chr06g0166071, Lalb_Chr06g0170221, Lalb_Chr06g0176581, Lalb_Chr07g0177191, Lalb_Chr07g0178581, Lalb_Chr07g0179441, Lalb_Chr07g0180791, Lalb_Chr07g0182851, Lalb_Chr07g0184691, Lalb_Chr07g0188161, Lalb_Chr07g0188171, Lalb_Chr08g0233621, Lalb_Chr08g0234921, Lalb_Chr08g0234931,
Lalb_Chr08g0237361, Lalb_Chr08g0238521, Lalb_Chr08g0240721, Lalb_Chr08g0242781, Lalb_Chr08g0242791, Lalb_Chr08g0245221, Lalb_Chr08g0245411, Lalb_Chr08g0245501, Lalb_Chr09g0323081, Lalb_Chr09g0323711, Lalb_Chr09g0325071, Lalb_Chr09g0326631, Lalb_Chr09g0327981, Lalb_Chr09g0327991, Lalb_Chr09g0328641, Lalb_Chr09g0333711, Lalb_Chr09g0333721, Lalb_Chr10g0098651, Lalb_Chr10g0099021, Lalb_Chr10g0099171, Lalb_Chr10g0099661, Lalb_Chr10g0099751, Lalb_Chr10g0100011, Lalb_Chr10g0101041, Lalb_Chr10g0104651,
Lalb_Chr10g0105701, Lalb_Chr10g0106131, Lalb_Chr11g0062531, Lalb_Chr11g0062761, Lalb_Chr11g0062841, Lalb_Chr11g0062971, Lalb_Chr11g0064721, Lalb_Chr11g0064731, Lalb_Chr11g0069381, Lalb_Chr11g0072441, Lalb_Chr11g0073001, Lalb_Chr11g0073031, Lalb_Chr12g0195981, Lalb_Chr12g0199741, Lalb_Chr12g0203271, Lalb_Chr12g0203401, Lalb_Chr12g0203411, Lalb_Chr12g0208001, Lalb_Chr13g0296521, Lalb_Chr13g0299771, Lalb_Chr13g0301271, Lalb_Chr13g0302131, Lalb_Chr13g0302171, Lalb_Chr13g0302361, Lalb_Chr13g0304071,
Lalb_Chr13g0304221, Lalb_Chr14g0365681, Lalb_Chr14g0367331, Lalb_Chr14g0367341, Lalb_Chr14g0367351, Lalb_Chr14g0368411, Lalb_Chr14g0368851, Lalb_Chr14g0374201, Lalb_Chr15g0079321, Lalb_Chr15g0079781, Lalb_Chr15g0082371, Lalb_Chr15g0083681, Lalb_Chr15g0084661, Lalb_Chr16g0378251, Lalb_Chr16g0378261, Lalb_Chr16g0378431, Lalb_Chr16g0378441, Lalb_Chr16g0379641, Lalb_Chr16g0380461, Lalb_Chr16g0382641, Lalb_Chr16g0384051, Lalb_Chr16g0385091, Lalb_Chr16g0388291, Lalb_Chr16g0388911, Lalb_Chr17g0336511,
Lalb_Chr17g0341081, Lalb_Chr17g0341471, Lalb_Chr17g0341561, Lalb_Chr17g0341821, Lalb_Chr17g0341881, Lalb_Chr17g0342121, Lalb_Chr17g0346301, Lalb_Chr18g0044821, Lalb_Chr18g0050171, Lalb_Chr18g0051961, Lalb_Chr18g0053201, Lalb_Chr18g0059211, Lalb_Chr18g0060211, Lalb_Chr19g0133921, Lalb_Chr19g0137921, Lalb_Chr19g0140251, Lalb_Chr19g0140451, Lalb_Chr20g0109571, Lalb_Chr20g0112631, Lalb_Chr20g0120871, Lalb_Chr20g0121561, Lalb_Chr20g0122711, Lalb_Chr21g0305401, Lalb_Chr21g0307451, Lalb_Chr21g0308291,
Lalb_Chr21g0308311, Lalb_Chr21g0308321, Lalb_Chr21g0313371, Lalb_Chr21g0319141, Lalb_Chr22g0350641, Lalb_Chr22g0355741, Lalb_Chr22g0356751, Lalb_Chr22g0357621, Lalb_Chr23g0267451, Lalb_Chr23g0267601, Lalb_Chr23g0271861, Lalb_Chr23g0273631, Lalb_Chr24g0393401, Lalb_Chr24g0400421, Lalb_Chr25g0286001, Lalb_Chr25g0286011, Lalb_Chr25g0289021

Phytohormone action > signalling peptides > CRP (cysteine-rich-peptide) category (125):
Lalb_Chr12g0201421, Lalb_Chr01g0006471, Lalb_Chr05g0213871, Lalb_Chr22g0356691, Lalb_Chr12g0196041, Lalb_Chr06g0175321, Lalb_Chr03g0029411, Lalb_Chr02g0141221, Lalb_Chr10g0092801, Lalb_Chr19g0135281, Lalb_Chr16g0385881, Lalb_Chr13g0301791, Lalb_Chr03g0034791, Lalb_Chr06g0162061, Lalb_Chr18g0059541, Lalb_Chr03g0042631, Lalb_Chr18g0048621, Lalb_Chr04g0262221, Lalb_Chr14g0367031, Lalb_Chr01g0007131, Lalb_Chr03g0043801, Lalb_Chr08g0242841, Lalb_Chr08g0238711, Lalb_Chr12g0209861, Lalb_Chr07g0179021,
Lalb_Chr02g0156431, Lalb_Chr21g0315011, Lalb_Chr23g0267381, Lalb_Chr01g0023781, Lalb_Chr01g0007981, Lalb_Chr20g0120081, Lalb_Chr14g0369881, Lalb_Chr04g0248291, Lalb_Chr09g0323221, Lalb_Chr21g0319311, Lalb_Chr14g0369891, Lalb_Chr07g0177711, Lalb_Chr11g0064631, Lalb_Chr22g0354781, Lalb_Chr25g0289221, Lalb_Chr17g0348611, Lalb_Chr22g0356681, Lalb_Chr05g0228121, Lalb_Chr08g0230471, Lalb_Chr10g0104391, Lalb_Chr18g0047141, Lalb_Chr05g0226151, Lalb_Chr23g0265251, Lalb_Chr20g0109971, Lalb_Chr22g0354331,
Lalb_Chr25g0280841, Lalb_Chr25g0286661, Lalb_Chr06g0174891, Lalb_Chr02g0148131, Lalb_Chr01g0015861, Lalb_Chr25g0284831, Lalb_Chr14g0374931, Lalb_Chr02g0159351, Lalb_Chr13g0297951, Lalb_Chr13g0304291, Lalb_Chr15g0089761, Lalb_Chr15g0076021, Lalb_Chr14g0366451, Lalb_Chr20g0110271, Lalb_Chr06g0176431, Lalb_Chr03g0041181, Lalb_Chr03g0029421, Lalb_Chr04g0262391, Lalb_Chr09g0333971, Lalb_Chr19g0123981, Lalb_Chr02g0141861, Lalb_Chr03g0036191, Lalb_Chr08g0238701, Lalb_Chr14g0372741, Lalb_Chr24g0399921,
Lalb_Chr16g0383861, Lalb_Chr05g0228091, Lalb_Chr01g0005231, Lalb_Chr20g0115381, Lalb_Chr06g0161291, Lalb_Chr22g0351861, Lalb_Chr04g0251801, Lalb_Chr14g0373831, Lalb_Chr21g0311021, Lalb_Chr12g0197991, Lalb_Chr18g0054321, Lalb_Chr19g0132291, Lalb_Chr07g0185261, Lalb_Chr20g0121781, Lalb_Chr09g0327681, Lalb_Chr04g0260681, Lalb_Chr09g0323781, Lalb_Chr15g0081481, Lalb_Chr21g0308211, Lalb_Chr16g0379051, Lalb_Chr12g0200881, Lalb_Chr09g0335201, Lalb_Chr08g0239061, Lalb_Chr09g0329361, Lalb_Chr03g0032921,
Lalb_Chr10g0103751, Lalb_Chr01g0006441, Lalb_Chr17g0345571, Lalb_Chr12g0209851, Lalb_Chr02g0148901, Lalb_Chr01g0017001, Lalb_Chr15g0079961, Lalb_Chr02g0145181, Lalb_Chr13g0294761, Lalb_Chr08g0235731, Lalb_Chr13g0303591, Lalb_Chr22g0356671, Lalb_Chr21g0318711, Lalb_Chr01g0003901, Lalb_Chr25g0285351, Lalb_Chr11g0062791, Lalb_Chr05g0228101, Lalb_Chr22g0350861, Lalb_Chr12g0196571, Lalb_Chr04g0263751, Lalb_Chr06g0167711, Lalb_Chr17g0335581, Lalb_Chr23g0269791, Lalb_Chr13g0303081, Lalb_Chr12g0203921
